One subsystem of EMBL GEMs Brevibacillus laterosporus LMG 15441, a genome-scale metabolic model of Brevibacillus laterosporus LMG 15441: 6 reactions and 5 genes.
The model file names no subsystems; reactions are grouped by the subsystem or pathway that their identifiers have in BiGG, VMH, KEGG or MetaCyc, so a group may be only a fragment of its pathway.

1. Glucose 6 phosphate isomerase, EC 5.3.1.9
   D-Glucose 6-phosphate ⇌ Beta D glucose 6 phosphate  (cytosol)
   Genes: WP_003335495.1

2. Ribose-5-phosphate isomerase, EC 5.3.1.6
   Alpha-D-Ribose 5-phosphate ⇌ D-Ribulose 5-phosphate  (cytosol)
   Genes: WP_003334235.1

3. Ribulose 5-phosphate 3-epimerase, EC 5.1.3.1
   D-Ribulose 5-phosphate ⇌ D-Xylulose 5-phosphate  (cytosol)
   Genes: WP_003336786.1

4. Transketolase, EC 2.2.1.1
   Alpha-D-Ribose 5-phosphate + D-Xylulose 5-phosphate ⇌ Glyceraldehyde 3-phosphate + Sedoheptulose 7-phosphate  (cytosol)
   Genes: WP_003334779.1

5. Transaldolase, EC 2.2.1.2
   Glyceraldehyde 3-phosphate + Sedoheptulose 7-phosphate ⇌ D-Erythrose 4-phosphate + D-Fructose 6-phosphate  (cytosol)
   Genes: WP_003334218.1

6. Transketolase, EC 2.2.1.1
   D-Erythrose 4-phosphate + D-Xylulose 5-phosphate ⇌ D-Fructose 6-phosphate + Glyceraldehyde 3-phosphate  (cytosol)
   Genes: WP_003334779.1

Genes: WP_003335495.1, WP_003336786.1, WP_003334235.1, WP_003334218.1, WP_003334779.1

Subsystem: Pentose phosphate pathway